MapMan bin: Photosynthesis > photophosphorylation > photosystem II > photosynthetic acclimation > regulatory phosphorylation
Species: Lupinus albus
Database: MapMan bin assignment (PLAZA 5.0)
Identifier: 1.1.1.5.1
Parent bin: Photosynthesis > photophosphorylation > photosystem II > photosynthetic acclimation
Child terms with annotated genes: Photosynthesis > photophosphorylation > photosystem II > photosynthetic acclimation > regulatory phosphorylation > protein kinase (STN7) (1); Photosynthesis > photophosphorylation > photosystem II > photosynthetic acclimation > regulatory phosphorylation > protein kinase (STN8) (1); Photosynthesis > photophosphorylation > photosystem II > photosynthetic acclimation > regulatory phosphorylation > phosphatase (PPH1/TAP38) (1); Photosynthesis > photophosphorylation > photosystem II > photosynthetic acclimation > regulatory phosphorylation > phosphatase (PBCP) (1)

Photosynthesis > photophosphorylation > photosystem II > photosynthetic acclimation > regulatory phosphorylation > protein kinase (STN7) (1):
Lalb_Chr04g0254921

Photosynthesis > photophosphorylation > photosystem II > photosynthetic acclimation > regulatory phosphorylation > protein kinase (STN8) (1):
Lalb_Chr07g0195731

Photosynthesis > photophosphorylation > photosystem II > photosynthetic acclimation > regulatory phosphorylation > phosphatase (PPH1/TAP38) (1):
Lalb_Chr23g0271641

Photosynthesis > photophosphorylation > photosystem II > photosynthetic acclimation > regulatory phosphorylation > phosphatase (PBCP) (1):
Lalb_Chr15g0083241
